Organism: Methylobacterium gnaphalii. Proteins placed by automatic annotation (unreviewed entries).

Sub-pathway: CMP-3-deoxy-D-manno-octulosonate from 3-deoxy-D-manno-octulosonate and CTP
Step 1 of 1: 3-deoxy-manno-octulosonate cytidylyltransferase (EC 2.7.7.38). Genes: kdsB (MGN01_10140, A0A512JGT7)
  3-deoxy-alpha-D-manno-oct-2-ulosonate + CTP = CMP-3-deoxy-beta-D-manno-octulosonate + diphosphate [RHEA:23448]

Pathway: CMP-3-deoxy-D-manno-octulosonate biosynthesis (nucleotide-sugar biosynthesis) in Methylobacterium gnaphalii.
